Fatty acid beta-oxidation in Salinibacillus xinjiangensis

Class: Lipid metabolism. Proteins placed by automatic annotation (unreviewed entries).

Member: 3-hydroxyacyl-CoA dehydrogenase (EC 1.1.1.35). Genes: GH754_02260 (A0A6G1X2C3)
  a (3S)-3-hydroxyacyl-CoA + NAD(+) = a 3-oxoacyl-CoA + NADH + H(+) [RHEA:22432]
